L-leucine biosynthesis in Eubacterium ramulus

Class: Amino-acid biosynthesis. Proteins placed by automatic annotation (unreviewed entries).

Sub-pathway: L-leucine from 3-methyl-2-oxobutanoate
Step 1 of 4: 2-isopropylmalate synthase (EC 2.3.3.13). Genes: leuA (LG34_12865, A0A2V1JMI4), leuA (LG34_03790, A0A2V1JW85)
  3-methyl-2-oxobutanoate + acetyl-CoA + H2O = (2S)-2-isopropylmalate + CoA + H(+) [RHEA:21524]
Step 2 of 4: 3-isopropylmalate dehydratase (EC 4.2.1.33). Genes: leuD (LG34_02395, A0A2V1JRU2), leuC (LG34_02390, A0A2V1JU79)
  (2R,3S)-3-isopropylmalate = (2S)-2-isopropylmalate [RHEA:32287]
Step 3 of 4: 3-isopropylmalate dehydrogenase (EC 1.1.1.85). Genes: leuB (LG34_08565, A0A2V1JR27)
  (2R,3S)-3-isopropylmalate + NAD(+) = 4-methyl-2-oxopentanoate + CO2 + NADH [RHEA:32271]
Step 4 of 4: branched-chain-amino-acid transaminase (EC 2.6.1.42). Genes: LG34_11200 (A0A2V1JNA0)
  L-valine + 2-oxoglutarate = 3-methyl-2-oxobutanoate + L-glutamate [RHEA:24813]
  L-leucine + 2-oxoglutarate = 4-methyl-2-oxopentanoate + L-glutamate [RHEA:18321]
  L-isoleucine + 2-oxoglutarate = (S)-3-methyl-2-oxopentanoate + L-glutamate [RHEA:24801]
